Protein lipoylation via exogenous pathway in Lepisosteus oculatus

Class: Protein modification. Proteins placed by automatic annotation (unreviewed entries).

Sub-pathway: protein N(6)-(lipoyl)lysine from lipoate
Step 2 of 2: lipoyl amidotransferase (EC 2.3.1.200). Genes: ENSLOCG00000017769.1 (W5NML4)
  N(6)-[(R)-lipoyl]-L-lysyl-[glycine-cleavage complex H protein] + L-lysyl-[lipoyl-carrier protein] = L-lysyl-[glycine-cleavage complex H protein] + N(6)-[(R)-lipoyl]-L-lysyl-[lipoyl-carrier protein] [RHEA:16413]
  (R)-lipoyl-5'-AMP + L-lysyl-[lipoyl-carrier protein] = N(6)-[(R)-lipoyl]-L-lysyl-[lipoyl-carrier protein] + AMP + 2 H(+) [RHEA:20473]
